Agmatine biosynthesis in Pseudoalteromonas piratica

Class: Amine and polyamine biosynthesis. Proteins placed by automatic annotation (unreviewed entries).

Sub-pathway: agmatine from L-arginine
Step 1 of 1: arginine decarboxylase (EC 4.1.1.19). Genes: speA (OM33_13105, A0A0A7EH61)
  L-arginine + H(+) = agmatine + CO2 [RHEA:17641]
